MapMan bin: Protein homeostasis > protein quality control > smallHsp holdase chaperone activities > class-P protein
Species: Daucus carota
Database: MapMan bin assignment (PLAZA 5.0)
Identifier: 19.1.8.11
Parent bin: Protein homeostasis > protein quality control > smallHsp holdase chaperone activities

Genes assigned to this bin (1):
- DCAR_008975
